EMBL GEMs Marinobacterium jannaschii DSM 6295: Fructose and mannose metabolism
Organism: Marinobacterium jannaschii DSM 6295
3 reactions and 2 genes.
The model file names no subsystems; reactions are grouped by the subsystem or pathway that their identifiers have in BiGG, VMH, KEGG or MetaCyc, so a group may be only a fragment of its pathway.

1. D Fructose 1 phosphate D glyceraldehyde 3 phosphate lyase (FBA2), EC 4.1.2.13
   D-Fructose 1-phosphate <-> Dihydroxyacetone phosphate + D-Glyceraldehyde  (cytosol)

2. Mannose 1 phosphate guanylyltransferase (MAN1PT), EC 2.7.7.13
   GTP + H+ + D-Mannose 1-phosphate -> GDP-D-mannose + Diphosphate  (cytosol)
   Genes: WP_027858134.1

3. D sorbitol dehydrogenase  D fructose producing (SBTD_D2), EC 1.1.1.15
   NAD+ + D-Sorbitol -> D-Fructose + H+ + NADH  (cytosol)
   Genes: WP_027856286.1

Genes: WP_027858134.1, WP_027856286.1